DNA replication in Sapientia aquatica

Class: Genetic information processing. Proteins placed by automatic annotation (unreviewed entries).

Member: ribonucleoside-diphosphate reductase (EC 1.17.4.1). Genes: E2I14_13915 (A0A4R5VYG2), E2I14_13920 (A0A4R5VYS0)
  a 2'-deoxyribonucleoside 5'-diphosphate + [thioredoxin]-disulfide + H2O = a ribonucleoside 5'-diphosphate + [thioredoxin]-dithiol [RHEA:23252]
